Predicted complex ARMC10-KLHL12-KLHL17-KLHL3
Organism: Homo sapiens
Complex Portal accession: CPX-21209

Components:
KLHL12 (Kelch-like protein 12, UniProt Q53G59)
KLHL17 (Kelch-like protein 17, UniProt Q6TDP4)
ARMC10 (Armadillo repeat-containing protein 10, UniProt Q8N2F6)
KLHL3 (Kelch-like protein 3, UniProt Q9UH77)

hu.MAP: huMAP3_11066.1
Evidence: machine learning method evidence used in automatic assertion (ECO:0008004)